Alpha-ribazole biosynthesis in Marilutibacter maris

Class: Nucleoside biosynthesis. Proteins placed by automatic annotation (unreviewed entries).

Sub-pathway: alpha-ribazole from 5,6-dimethylbenzimidazole
Step 1 of 2: nicotinate-nucleotide--dimethylbenzimidazole phosphoribosyltransferase (EC 2.4.2.21). Genes: cobT (C9I47_2546, A0A2U9T6P6)
  5,6-dimethylbenzimidazole + nicotinate beta-D-ribonucleotide = alpha-ribazole 5'-phosphate + nicotinate + H(+) [RHEA:11196]
